Entner-Doudoroff pathway in Aliiglaciecola LCG003

Genome GCF_030316135.1 (Gammaproteobacteria); 1 of 1 orthologous groups present.

- Eda, 2-keto-3-deoxy-6-phosphogluconate aldolase (COG0800; EC 4.1.2.14): QR722_RS08730 (WP_286287225.1, 217 aa)
  2-dehydro-3-deoxy-6-phospho-D-gluconate = D-glyceraldehyde 3-phosphate + pyruvate
